MapMan bin: Protein biosynthesis > organelle machinery > plastidial ribosome biogenesis > plastidial ribosome-associated proteins > ribosome biogenesis factor (PAC)
Species: Spirodela polyrhiza
Database: MapMan bin assignment (MapMan store resource 545)
Identifier: 17.6.2.4.2
Parent bin: Protein biosynthesis > organelle machinery > plastidial ribosome biogenesis > plastidial ribosome-associated proteins

Genes assigned to this bin (1):
- spipo6g0039000
